# Other glycan degradation - Sphingobacterium siyangense
KEGG pathway ssiy00511
Organism: Sphingobacterium siyangense (Prokaryotes > Bacteria > Bacteroidota > Sphingobacterium)
Derived from the reference map by orthology, which does not show that the pathway is active here.
Class: Metabolism > Glycan biosynthesis and metabolism

Genes
- JVX97_26620: exo-alpha-sialidase [K01186; EC 3.2.1.18]
- JVX97_21355: DUF4982 domain-containing protein [K01190; EC 3.2.1.23]
- JVX97_22320: DUF4982 domain-containing protein [K01190; EC 3.2.1.23]
- JVX97_25625: DUF4981 domain-containing protein [K01190; EC 3.2.1.23]
- JVX97_28565: discoidin domain-containing protein [K01190; EC 3.2.1.23]
- JVX97_01620: beta-galactosidase [K01190; EC 3.2.1.23]
- JVX97_01720: DUF4982 domain-containing protein [K01190; EC 3.2.1.23]
- JVX97_09895: DUF4982 domain-containing protein [K01190; EC 3.2.1.23]
- JVX97_10370: hypothetical protein [K01190; EC 3.2.1.23]
- JVX97_10400: hypothetical protein [K01190; EC 3.2.1.23]
- JVX97_10930: DUF4982 domain-containing protein [K01190; EC 3.2.1.23]
- JVX97_11145: DUF4982 domain-containing protein [K01190; EC 3.2.1.23]
- JVX97_10415: beta-galactosidase [K12111; EC 3.2.1.23]
- JVX97_28335: family 20 glycosylhydrolase [K12373; EC 3.2.1.52]
- JVX97_28660: family 20 glycosylhydrolase [K12373; EC 3.2.1.52]
- JVX97_01615: beta-N-acetylhexosaminidase [K12373; EC 3.2.1.52]
- JVX97_01630: beta-N-acetylhexosaminidase [K12373; EC 3.2.1.52]
- JVX97_02660: carbohydate-binding domain-containing protein [K12373; EC 3.2.1.52]
- JVX97_10900: family 20 glycosylhydrolase [K12373; EC 3.2.1.52]
- JVX97_19020: alpha-L-fucosidase [K01206; EC 3.2.1.51]
- JVX97_19360: alpha-L-fucosidase [K01206; EC 3.2.1.51]
- JVX97_22325: alpha-L-fucosidase [K01206; EC 3.2.1.51]
- JVX97_24075: alpha-L-fucosidase [K01206; EC 3.2.1.51]
- JVX97_24290: alpha-L-fucosidase [K01206; EC 3.2.1.51]
- JVX97_24490: alpha-L-fucosidase [K01206; EC 3.2.1.51]
- JVX97_26995: alpha-L-fucosidase [K01206; EC 3.2.1.51]
- JVX97_28095: alpha-L-fucosidase [K01206; EC 3.2.1.51]
- JVX97_28300: alpha-L-fucosidase [K01206; EC 3.2.1.51]
- JVX97_05185: alpha-L-fucosidase [K01206; EC 3.2.1.51]
- JVX97_07740: alpha-L-fucosidase [K01206; EC 3.2.1.51]
- JVX97_08390: alpha-L-fucosidase [K01206; EC 3.2.1.51]
- JVX97_09890: alpha-L-fucosidase [K01206; EC 3.2.1.51]
- JVX97_10315: alpha-L-fucosidase [K01206; EC 3.2.1.51]
- JVX97_10360: alpha-L-fucosidase [K01206; EC 3.2.1.51]
- JVX97_10545: alpha-L-fucosidase [K01206; EC 3.2.1.51]
- JVX97_11325: alpha-L-fucosidase [K01206; EC 3.2.1.51]
- JVX97_22315: glycoside hydrolase family 95 protein [K15923; EC 3.2.1.51]
- JVX97_24160: glycoside hydrolase family 95 protein [K15923; EC 3.2.1.51]
- JVX97_05190: glycoside hydrolase family 95 protein [K15923; EC 3.2.1.51]
- JVX97_08710: glycoside hydrolase family 95 protein [K15923; EC 3.2.1.51]
- JVX97_08725: glycoside hydrolase family 95 protein [K15923; EC 3.2.1.51]
- JVX97_10655: glycoside hydrolase family 95 protein [K15923; EC 3.2.1.51]
- JVX97_00650: hypothetical protein [K15923; EC 3.2.1.51]
- JVX97_13165: glycoside hydrolase N-terminal domain-containing protein [K15923; EC 3.2.1.51]
- JVX97_23570: N(4)-(beta-N-acetylglucosaminyl)-L-asparaginase [K01444; EC 3.5.1.26]
- JVX97_15420: glucosylceramidase [K01201; EC 3.2.1.45]
- JVX97_01320: glucosylceramidase [K01201; EC 3.2.1.45]
